Biotin biosynthesis in Actinacidiphila guanduensis

Class: Cofactor biosynthesis. Proteins placed by automatic annotation (unreviewed entries).

Sub-pathway: 7,8-diaminononanoate from 8-amino-7-oxononanoate (SAM route)
Step 1 of 1: adenosylmethionine--8-amino-7-oxononanoate transaminase (EC 2.6.1.62). Genes: bioA (SAMN05216259_113203, A0A1H0N3E9)
  (8S)-8-amino-7-oxononanoate + S-adenosyl-L-methionine = S-adenosyl-4-methylsulfanyl-2-oxobutanoate + (7R,8S)-7,8-diammoniononanoate [RHEA:16861]

Sub-pathway: biotin from 7,8-diaminononanoate
Step 1 of 2: dethiobiotin synthase (EC 6.3.3.3). Genes: bioD (SAMN05216259_113202, A0A1H0N2Z8)
  (7R,8S)-7,8-diammoniononanoate + CO2 + ATP = (4R,5S)-dethiobiotin + ADP + phosphate + 3 H(+) [RHEA:15805]
Step 2 of 2: biotin synthase (EC 2.8.1.6). Genes: bioB (SAMN05216259_113204, A0A1H0N325)
  (4R,5S)-dethiobiotin + (sulfur carrier)-SH + 2 reduced [2Fe-2S]-[ferredoxin] + 2 S-adenosyl-L-methionine = (sulfur carrier)-H + biotin + 2 5'-deoxyadenosine + 2 L-methionine + 2 oxidized [2Fe-2S]-[ferredoxin] [RHEA:22060]
